Organism: Lactuca sativa
Source: MapMan bin assignment (PLAZA 5.0)

Genes assigned to this bin (8):
Lsat_1_v5_gn_1_38401, Lsat_1_v5_gn_2_103720, Lsat_1_v5_gn_8_85581, Lsat_1_v5_gn_3_61900, Lsat_1_v5_gn_5_140220, Lsat_1_v5_gn_6_31460, Lsat_1_v5_gn_2_64181, Lsat_1_v5_gn_6_31481

MapMan bin: Solute transport > carrier-mediated transport > CDF superfamily > CaCA family > cation:calcium cation exchanger (CCX)
Identifier: 24.2.9.1.2
Parent bin: Solute transport > carrier-mediated transport > CDF superfamily > CaCA family
